L-isoleucine biosynthesis in Shinella fusca

Class: Amino-acid biosynthesis. Proteins placed by automatic annotation (unreviewed entries).

Sub-pathway: 2-oxobutanoate from L-threonine
Step 1 of 1: threonine ammonia-lyase (EC 4.3.1.19). Genes: ilvA (HNQ66_001352, A0A7W7YTH4)
  L-threonine = 2-oxobutanoate + NH4(+) [RHEA:22108]

Sub-pathway: 2-oxobutanoate from pyruvate
Step 1 of 3: (R)-citramalate synthase (EC 2.3.3.21). Genes: HNQ66_002701 (A0A7W7YW37)
  pyruvate + acetyl-CoA + H2O = (3R)-citramalate + CoA + H(+) [RHEA:19045]

Sub-pathway: L-isoleucine from 2-oxobutanoate
Step 1 of 4: acetolactate synthase (EC 2.2.1.6). Genes: HNQ66_000257 (A0A7W8DSF5), HNQ66_000256 (A0A7W8DSP3)
  2 pyruvate + H(+) = (2S)-2-acetolactate + CO2 [RHEA:25249]
Step 2 of 4: ketol-acid reductoisomerase (NADP(+)) (EC 1.1.1.86); ketol-acid reductoisomerase [NAD(P)(+)] (EC 1.1.1.383). Genes: ilvC (HNQ66_000239, A0A7W7YR87)
  (2R)-2,3-dihydroxy-3-methylbutanoate + NADP(+) = (2S)-2-acetolactate + NADPH + H(+) [RHEA:22068]
  (2R,3R)-2,3-dihydroxy-3-methylpentanoate + NADP(+) = (S)-2-ethyl-2-hydroxy-3-oxobutanoate + NADPH + H(+) [RHEA:13493]
Step 3 of 4: dihydroxy-acid dehydratase (EC 4.2.1.9). Genes: ilvD (HNQ66_002164, A0A7W7YV12)
  (2R)-2,3-dihydroxy-3-methylbutanoate = 3-methyl-2-oxobutanoate + H2O [RHEA:24809]
  (2R,3R)-2,3-dihydroxy-3-methylpentanoate = (S)-3-methyl-2-oxopentanoate + H2O [RHEA:27694]
Step 3 of 4: dihydroxy-acid dehydratase (EC 4.2.1.9). Genes: ilvD (HNQ66_003049, A0A7W8DV38)
  (2R,3R)-2,3-dihydroxy-3-methylpentanoate = (S)-3-methyl-2-oxopentanoate + H2O [RHEA:27694]
  (2R)-2,3-dihydroxy-3-methylbutanoate = 3-methyl-2-oxobutanoate + H2O [RHEA:24809]
Step 4 of 4: branched-chain-amino-acid transaminase (EC 2.6.1.42). Genes: HNQ66_003378 (A0A7W7YXF7)
  L-leucine + 2-oxoglutarate = 4-methyl-2-oxopentanoate + L-glutamate [RHEA:18321]
  L-isoleucine + 2-oxoglutarate = (S)-3-methyl-2-oxopentanoate + L-glutamate [RHEA:24801]
  L-valine + 2-oxoglutarate = 3-methyl-2-oxobutanoate + L-glutamate [RHEA:24813]
